MapMan bin: Phytohormone action > signalling peptides > CRP (cysteine-rich-peptide) category > EPF/EPFL-peptide activity
Species: Brachypodium distachyon
Database: MapMan bin assignment (PLAZA 5.0)
Identifier: 11.10.2.3
Parent bin: Phytohormone action > signalling peptides > CRP (cysteine-rich-peptide) category
Child terms with annotated genes: Phytohormone action > signalling peptides > CRP (cysteine-rich-peptide) category > EPF/EPFL-peptide activity > EPF/EPFL-precursor polypeptide (14); Phytohormone action > signalling peptides > CRP (cysteine-rich-peptide) category > EPF/EPFL-peptide activity > ERF-peptide receptor (ER) (2); Phytohormone action > signalling peptides > CRP (cysteine-rich-peptide) category > EPF/EPFL-peptide activity > EPF-peptide receptor (TMM) (2)

Phytohormone action > signalling peptides > CRP (cysteine-rich-peptide) category > EPF/EPFL-peptide activity > EPF/EPFL-precursor polypeptide (14):
- LOC104582514 (EPIDERMAL PATTERNING FACTOR-like protein 2)
- LOC100822910 (protein EPIDERMAL PATTERNING FACTOR 2)
- LOC100846309 (EPIDERMAL PATTERNING FACTOR-like protein 1)
- LOC104582429 (EPIDERMAL PATTERNING FACTOR-like protein 4)
- LOC100826691 (EPIDERMAL PATTERNING FACTOR-like protein 2)
- LOC104582892 (uncharacterized LOC104582892)
- LOC104585349 (protein EPIDERMAL PATTERNING FACTOR 2)
- LOC112271733 (uncharacterized LOC112271733)
- LOC100835926 (uncharacterized LOC100835926)
- LOC104582637 (EPIDERMAL PATTERNING FACTOR-like protein 6)
- LOC104584236 (EPIDERMAL PATTERNING FACTOR-like protein 1)
- LOC106866622 (EPIDERMAL PATTERNING FACTOR-like protein 5)
- LOC106865940 (EPIDERMAL PATTERNING FACTOR-like protein 3)
- LOC100832519 (EPIDERMAL PATTERNING FACTOR-like protein 2)

Phytohormone action > signalling peptides > CRP (cysteine-rich-peptide) category > EPF/EPFL-peptide activity > ERF-peptide receptor (ER) (2):
LOC100828151 LOC100833666

Phytohormone action > signalling peptides > CRP (cysteine-rich-peptide) category > EPF/EPFL-peptide activity > EPF-peptide receptor (TMM) (2):
LOC100823253, LOC100825767
